DTDP-L-rhamnose biosynthesis in Nocardia bhagyanarayanae

Class: Carbohydrate biosynthesis. Proteins placed by automatic annotation (unreviewed entries).

Other members. Genes: FB390_2509 (A0A543FAL7)
